Two-component system - Psychrobacillus sp. AK 1817
KEGG pathway psyh02020
Organism: Psychrobacillus sp. AK 1817 (Prokaryotes > Bacteria > Bacilli > Psychrobacillus)
Derived from the reference map by orthology, which does not show that the pathway is active here.
Class: Environmental Information Processing > Signal transduction

Interactions and regulation (reference wiring, genes placed by orthology):
  Key: -> activation, -| inhibition, => induced expression, =| repressed expression, --- binding, -+- dissociation, ..> indirect effect, -/- lost interaction, ... state change.
  Orthophosphate is linked to D0S48_09380 [phoR]/D0S48_19890 [phoR] (relation type not given)
  Potassium cation -> D0S48_14670 [kdpD]
  Bacitracin/Ramoplanin A2/Vancomycin is linked to D0S48_11175 [liaS] (relation type not given)
  Oxygen is linked to D0S48_03825 [resE] (relation type not given)
  Bacitracin is linked to D0S48_13145 [bceS] (relation type not given)
  the complex of D0S48_05370 [cheA]/D0S48_16535 [cheA] + D0S48_03000 [mcp] -> D0S48_05375 [cheB] (phosphorylation)
  D0S48_05375 [cheB] -| D0S48_03000 [mcp] (demethylation)
  D0S48_03665 [cheR]/D0S48_16540 [cheR] -> D0S48_03000 [mcp] (methylation)
  D0S48_01350 [kinB]/D0S48_10205 [kinB]/D0S48_10210 [kinB] -> D0S48_09060 [spo0F] (phosphorylation)

Genes:
  D0S48_19200: NAD-dependent malic enzyme [K00027; EC 1.1.1.38]
  D0S48_16345: cytochrome ubiquinol oxidase subunit I [K00425; EC 7.1.1.7]
  D0S48_16350: cytochrome d ubiquinol oxidase subunit II [K00426; EC 7.1.1.7]
  D0S48_03665: protein-glutamate O-methyltransferase CheR [K00575; EC 2.1.1.80]
  D0S48_16540: protein-glutamate O-methyltransferase CheR [K00575; EC 2.1.1.80]
  D0S48_04010: acetyl-CoA C-acetyltransferase [K00626; EC 2.3.1.9]
  D0S48_09105: acetyl-CoA C-acetyltransferase [K00626; EC 2.3.1.9]
  D0S48_15650: thiolase family protein [K00626; EC 2.3.1.9]
  D0S48_13890: glutaminase [K01425; EC 3.5.1.2]
  kdpA (D0S48_19650): potassium-transporting ATPase potassium-binding subunit [K01546]
  kdpB (D0S48_19655): K(+)-transporting ATPase subunit B [K01547; EC 7.2.2.6]
  kdpC (D0S48_19660): potassium-transporting ATPase KdpC subunit [K01548]
  D0S48_02125: UDP-N-acetylglucosamine 2-epimerase (non-hydrolyzing) [K01791; EC 5.1.3.14]
  glnA (D0S48_04265): type I glutamate--ammonia ligase [K01915; EC 6.3.1.2]
  D0S48_00940: PstS family phosphate ABC transporter substrate-binding protein [K02040]
  D0S48_07995: phosphate ABC transporter substrate-binding protein [K02040]
  D0S48_06180: heme A synthase [K02259; EC 1.17.99.9]
  dnaA (D0S48_12320): chromosomal replication initiator protein DnaA [K02313]
  flgM (D0S48_07215): negative regulator of flagellin synthesis FlgM [K02398]
  D0S48_08535: flagellin [K02406]
  D0S48_09060: response regulator [K02490]
  motA (D0S48_16920): flagellar motor protein MotA [K02556]
  D0S48_03000: methyl-accepting chemotaxis protein [K03406]
  D0S48_05370: chemotaxis protein CheA [K03407; EC 2.7.13.3]
  D0S48_16535: response regulator [K03407; EC 2.7.13.3]
  D0S48_05375: chemotaxis response regulator protein-glutamate methylesterase [K03412; EC 3.1.1.61, 3.5.1.44]
  csrA (D0S48_07185): carbon storage regulator [K03563]
  D0S48_10365: serine protease [K04771; EC 3.4.21.107]
  D0S48_15115: D-alanyl-D-alanine carboxypeptidase family protein [K07260; EC 3.4.17.14]
  D0S48_17845: D-alanyl-D-alanine carboxypeptidase family protein [K07260; EC 3.4.17.14]
  D0S48_09380: hypothetical protein [K07636; EC 2.7.13.3]
  D0S48_19890: sensor histidine kinase [K07636; EC 2.7.13.3]
  D0S48_14670: histidine kinase [K07646; EC 2.7.13.3]
  D0S48_03825: HAMP domain-containing protein [K07651; EC 2.7.13.3]
  walK (D0S48_12455): cell wall metabolism sensor histidine kinase WalK [K07652; EC 2.7.13.3]
  D0S48_01350: sensor histidine kinase [K07697; EC 2.7.13.3]
  D0S48_10205: sensor histidine kinase [K07697; EC 2.7.13.3]
  D0S48_10210: sensor histidine kinase [K07697; EC 2.7.13.3]
  spo0A (D0S48_01215): two-component system, response regulator, stage 0 sporulation protein A [K07699]
  D0S48_20455: sensor histidine kinase [K07718; EC 2.7.13.3]
  D0S48_07260: histidine kinase [K07777; EC 2.7.13.3]
  D0S48_11705: sensor histidine kinase [K07778; EC 2.7.13.3]
  D0S48_19625: sensor histidine kinase [K07778; EC 2.7.13.3]
  D0S48_15470: tripartite tricarboxylate transporter permease [K07793]
  D0S48_16700: hypothetical protein [K07793]
  D0S48_10895: tripartite tricarboxylate transporter TctB family protein [K07794]
  D0S48_15465: tripartite tricarboxylate transporter TctB family protein [K07794]
  D0S48_10900: tripartite tricarboxylate transporter substrate binding protein [K07795]
  D0S48_15460: tripartite tricarboxylate transporter substrate binding protein [K07795]
  D0S48_19675: ABC transporter permease [K09813]
  D0S48_19670: ABC transporter ATP-binding protein [K09814; EC 7.6.2.-]
  D0S48_11700: fatty acid desaturase [K10255; EC 1.14.19.23, 1.14.19.45]
  D0S48_11175: sensor histidine kinase [K11617; EC 2.7.13.3]
  D0S48_11165: PspA/IM30 family protein [K11620]
  D0S48_13145: sensor histidine kinase [K11629; EC 2.7.13.3]
  D0S48_13150: ABC transporter ATP-binding protein [K11631]
  D0S48_13155: ABC transporter permease [K11632]
  D0S48_17635: sensor histidine kinase [K11633; EC 2.7.13.3]
  D0S48_17640: ABC transporter ATP-binding protein [K11635]
  D0S48_17645: ABC transporter permease [K11636]
  D0S48_07430: TRAP transporter small permease [K11689]
  D0S48_07425: TRAP transporter large permease [K11690]
  D0S48_14350: sensor histidine kinase [K14982; EC 2.7.13.3]
  D0S48_08860: HAMP domain-containing protein [K18345; EC 2.7.13.3]
  D0S48_15410: vancomycin resistance protein [K18346]
  D0S48_02945: sensor histidine kinase [K18940; EC 2.7.13.3]
  D0S48_07515: sensor histidine kinase [K18940; EC 2.7.13.3]
  D0S48_14595: sensor histidine kinase [K20487; EC 2.7.13.3]
  D0S48_14475: low molecular weight phosphotyrosine protein phosphatase [K25307; EC 3.1.3.48]
